RNA biosynthesis > RNA polymerase II-dependent transcription > transcription elongation > PAF1C transcription initiation and elongation complex > component ELF7/PAF1
Zea mays, MapMan bin assignment (MapMan store resource 537)

Identifier: 15.3.5.1.1
Parent bin: RNA biosynthesis > RNA polymerase II-dependent transcription > transcription elongation > PAF1C transcription initiation and elongation complex

Genes assigned to this bin (2):
- LOC100279273 (uncharacterized LOC100279273)
- LOC100273854 (uncharacterized LOC100273854)
